L-lysine biosynthesis via AAA pathway in Rufibacter latericius

Class: Amino-acid biosynthesis. Proteins placed by automatic annotation (unreviewed entries).

Sub-pathway: L-lysine from L-alpha-aminoadipate (fungal route)
Step 3 of 3: saccharopine dehydrogenase (NAD(+), L-lysine-forming) (EC 1.5.1.7). Genes: EFB08_18220 (A0A3M9MD84)
  L-saccharopine + NAD(+) + H2O = L-lysine + 2-oxoglutarate + NADH + H(+) [RHEA:12440]
